FMN biosynthesis in Peribacillus simplex

Class: Cofactor biosynthesis. Proteins placed by automatic annotation (unreviewed entries).

Sub-pathway: FMN from riboflavin (ATP route)
Step 1 of 1: riboflavin kinase (EC 2.7.1.26); FAD synthase (EC 2.7.7.2). Genes: AS888_11140 (A0A109MRT4)
  riboflavin + ATP = FMN + ADP + H(+) [RHEA:14357]
  FMN + ATP + H(+) = FAD + diphosphate [RHEA:17237]
